Organism: Cucumis sativus L.
Source: MapMan bin assignment (PLAZA 5.0)

Component psRPL1 (2):
CsaV3_3G031960, CsaV3_7G030740

Component psRPL12 (1):
CsaV3_3G042510

Component psRPL13 (1):
CsaV3_4G032830

Component psRPL14 (1):
CsaV3_5G024070

Component psRPL15 (1):
CsaV3_5G034380

Component psRPL17 (1):
CsaV3_3G032940

Component psRPL18 (1):
CsaV3_3G015690

Component psRPL19 (1):
CsaV3_3G002360

Component psRPL21 (1):
CsaV3_7G023770

Component psRPL23 (2):
CsaV3_2G008470, CsaV3_UNG209010

Component psRPL27 (1):
CsaV3_2G034130

Component psRPL28 (1):
CsaV3_3G011880

Component psRPL29 (1):
CsaV3_4G008900

Component psRPL31 (1):
CsaV3_3G045380

Component psRPL33 (1):
CsaV3_7G024610

Component psRPL34 (1):
CsaV3_6G050830

Component psRPL3 (1):
CsaV3_6G006340

Component psRPL35 (1):
CsaV3_1G029200

Component psPSRP5 (1):
CsaV3_4G029150

Component psRPL4 (1):
CsaV3_6G016380

Component psRPL5 (1):
CsaV3_3G008690

Component psRPL6 (1):
CsaV3_7G003660

Component psRPL9 (1):
CsaV3_1G013140

Component psRPL10 or mtRPL10 (1):
CsaV3_5G006380

Component psRPL11 (1):
CsaV3_5G001490

MapMan bin: Protein biosynthesis > organelle machinery > plastidial ribosome > large ribosomal subunit proteome
Identifier: 17.7.2.1
Parent bin: Protein biosynthesis > organelle machinery > plastidial ribosome
Child terms with annotated genes: Protein biosynthesis > organelle machinery > plastidial ribosome > large ribosomal subunit proteome > component psRPL1 (2); Protein biosynthesis > organelle machinery > plastidial ribosome > large ribosomal subunit proteome > component psRPL12 (1); Protein biosynthesis > organelle machinery > plastidial ribosome > large ribosomal subunit proteome > component psRPL13 (1); Protein biosynthesis > organelle machinery > plastidial ribosome > large ribosomal subunit proteome > component psRPL14 (1); Protein biosynthesis > organelle machinery > plastidial ribosome > large ribosomal subunit proteome > component psRPL15 (1); Protein biosynthesis > organelle machinery > plastidial ribosome > large ribosomal subunit proteome > component psRPL17 (1); Protein biosynthesis > organelle machinery > plastidial ribosome > large ribosomal subunit proteome > component psRPL18 (1); Protein biosynthesis > organelle machinery > plastidial ribosome > large ribosomal subunit proteome > component psRPL19 (1); Protein biosynthesis > organelle machinery > plastidial ribosome > large ribosomal subunit proteome > component psRPL21 (1); Protein biosynthesis > organelle machinery > plastidial ribosome > large ribosomal subunit proteome > component psRPL23 (2); Protein biosynthesis > organelle machinery > plastidial ribosome > large ribosomal subunit proteome > component psRPL27 (1); Protein biosynthesis > organelle machinery > plastidial ribosome > large ribosomal subunit proteome > component psRPL28 (1); Protein biosynthesis > organelle machinery > plastidial ribosome > large ribosomal subunit proteome > component psRPL29 (1); Protein biosynthesis > organelle machinery > plastidial ribosome > large ribosomal subunit proteome > component psRPL31 (1); Protein biosynthesis > organelle machinery > plastidial ribosome > large ribosomal subunit proteome > component psRPL33 (1); Protein biosynthesis > organelle machinery > plastidial ribosome > large ribosomal subunit proteome > component psRPL34 (1); Protein biosynthesis > organelle machinery > plastidial ribosome > large ribosomal subunit proteome > component psRPL3 (1); Protein biosynthesis > organelle machinery > plastidial ribosome > large ribosomal subunit proteome > component psRPL35 (1); Protein biosynthesis > organelle machinery > plastidial ribosome > large ribosomal subunit proteome > component psPSRP5 (1); Protein biosynthesis > organelle machinery > plastidial ribosome > large ribosomal subunit proteome > component psRPL4 (1); Protein biosynthesis > organelle machinery > plastidial ribosome > large ribosomal subunit proteome > component psRPL5 (1); Protein biosynthesis > organelle machinery > plastidial ribosome > large ribosomal subunit proteome > component psRPL6 (1); Protein biosynthesis > organelle machinery > plastidial ribosome > large ribosomal subunit proteome > component psRPL9 (1); Protein biosynthesis > organelle machinery > plastidial ribosome > large ribosomal subunit proteome > component psRPL10 or mtRPL10 (1); Protein biosynthesis > organelle machinery > plastidial ribosome > large ribosomal subunit proteome > component psRPL11 (1)
